Fructose and mannose metabolism in Pseudooceanicola marinus CECT 7751
Subsystem of EMBL GEMs Pseudooceanicola marinus CECT 7751, a genome-scale metabolic model of Pseudooceanicola marinus CECT 7751. It holds 3 reactions and 3 genes.
The model file names no subsystems; reactions are grouped by the subsystem or pathway that their identifiers have in BiGG, VMH, KEGG or MetaCyc, so a group may be only a fragment of its pathway.

1. D Fructose 1 phosphate D glyceraldehyde 3 phosphate lyase, EC 4.1.2.13
   D-Fructose 1-phosphate <=> Dihydroxyacetone phosphate + D-Glyceraldehyde  (cytosol)

2. Mannose 1 phosphate guanylyltransferase, EC 2.7.7.13
   GTP + H+ + D-Mannose 1-phosphate => GDP-D-mannose + Diphosphate  (cytosol)
   Genes: WP_085889522.1

3. D sorbitol dehydrogenase  D fructose producing, EC 1.1.1.15
   NAD+ + D-Sorbitol => D-Fructose + H+ + NADH  (cytosol)
   Genes: WP_085886833.1 or WP_085888699.1

Genes: WP_085889522.1, WP_085886833.1, WP_085888699.1